A KEGG organism pathway
Organism: Liberibacter crescens (Prokaryotes > Bacteria > Alphaproteobacteria > Liberibacter)
Projected from a reference pathway through KEGG orthologs, so not all of it need apply to this organism.

## Reaction sequence 1
Step 1: 3-Phospho-D-glycerate => 3-Phosphonooxypyruvate. 3-Phospho-D-glycerate + NAD+ <=> 3-Phosphonooxypyruvate + NADH + H+ (R01513, EC 1.1.1.95). Catalysed by D-3-phosphoglycerate dehydrogenase / 2-oxoglutarate reductase: B488_08540.
Step 2: 3-Phosphonooxypyruvate => O-Phospho-L-serine. O-Phospho-L-serine + 2-Oxoglutarate <=> 3-Phosphonooxypyruvate + L-Glutamate (R04173, EC 2.6.1.52). Catalysed by phosphoserine aminotransferase: B488_08550.
Step 3: O-Phospho-L-serine => L-Serine. O-Phospho-L-serine + H2O <=> L-Serine + Orthophosphate (R00582, EC 3.1.3.3). Catalysed by phosphoserine phosphatase: B488_06380.

## Further reactions
* Glycine => L-Serine. 5,10-Methylenetetrahydrofolate + Glycine + H2O <=> Tetrahydrofolate + L-Serine (R00945, EC 2.1.2.1). Catalysed by glycine hydroxymethyltransferase: B488_10890.
* 2-Phospho-D-glycerate <=> Phosphoenolpyruvate. 2-Phospho-D-glycerate <=> Phosphoenolpyruvate + H2O (R00658, EC 4.2.1.11). Catalysed by enolase 1/2/3: B488_10990.
* Oxaloacetate => (S)-Malate. (S)-Malate + NAD+ <=> Oxaloacetate + NADH + H+ (R00342, EC 1.1.1.37). Catalysed by malate dehydrogenase: B488_07450.
* (2R)-3-Sulfolactate => 3-Sulfopyruvate. (2R)-3-Sulfolactate + NAD+ <=> 3-Sulfopyruvate + NADH + H+ (R07136, EC 1.1.1.37). Catalysed by malate dehydrogenase: B488_07450.
* Glycerone phosphate <=> D-Fructose 1,6-bisphosphate. D-Fructose 1,6-bisphosphate <=> Glycerone phosphate + D-Glyceraldehyde 3-phosphate (R01068, EC 4.1.2.13). Catalysed by fructose-bisphosphate aldolase, class I: B488_12160.
* L-Serine => 5,10-Methylenetetrahydromethanopterin. L-Serine + 5,6,7,8-Tetrahydromethanopterin <=> 5,10-Methylenetetrahydromethanopterin + Glycine + H2O (R09099, EC 2.1.2.1). Catalysed by glycine hydroxymethyltransferase: B488_10890.
* 2-Phospho-D-glycerate <=> 3-Phospho-D-glycerate (R01518, EC 5.4.2.11). Catalysed by 2,3-bisphosphoglycerate-dependent phosphoglycerate mutase: B488_06960.

Name of this pathway: Methane metabolism - Liberibacter crescens
KEGG pathway lcc00680
Class: Metabolism > Energy metabolism

## Modules complete in this genome
* Serine biosynthesis, glycerate-3P => serine (M00020)
